lipoate salvage I

Organism: Dianthus caryophyllus
Source: CarnationCyc enzyme list, placed on PMN pathways by enzyme name (computationally predicted pathway/genome database)

Steps:
1. (R)-lipoate + ATP + H+ => [(R)-lipoyl]adenylate + diphosphate (EC 2.7.7.63; RXN-8654)
   enzyme: lipoate-ATP adenylate transferase, encoded by DCA296, DCA52235, DCA52240, DCA52242, DCA46190, DCA46192
2. [(R)-lipoyl]adenylate + a [lipoyl-carrier protein]-L-lysine => a [lipoyl-carrier protein]-N6-[(R)-lipoyl]-L-lysine + AMP + 2 H+ (EC 2.7.7.63; RXN-8655)
   enzyme: lipoyl-adenylate--protein ligase, encoded by DCA52240, DCA46192

Genes (6): DCA296, DCA52235, DCA52240, DCA52242, DCA46190, DCA46192

Identifier: PWY0-522
Pathway class: Lipoate Biosynthesis and Salvage
Evidence in the reference record: experimental

Summary (from the reference record of this pathway):
About lipoate

(R)-lipoate is a sulfur-containing cofactor found in many prokaryotic and eukaryotic organisms. It is utilized by several enzymes involved in oxidative metabolism, including the pyruvate dehydrogenase complex [PMID 814874, 6794598, 8444795], the 2-oxoglutarate decarboxylation to succinyl-CoA [PMID 814874, 6794598, 8444795], the 2-oxoisovalerate decarboxylation to isobutanoyl-CoA [PMID 2188967], and the glycine cleavage [PMID 1655709, 8444795].

Each of these enzyme complexes is composed of multiple copies of three enzymes: a substrate-specific decarboxylase-dehydrogenase (E1), a dihydrolipoamide acyltransferase (E2) specific for each type of complex, and a dihydrolipoamide dehydrogenase (E3), a flavoprotein that is a common component of these multienzyme complexes. E1 catalyzes both the decarboxylation of the α-keto acid and the subsequent reductive acylation of the lipoyl moiety, which is covalently bound to E2. E2 catalyzes the acyl transfer step, and E3 catalyzes the reoxidation of the dihydrolipoyl moiety with NAD as the ultimate electron acceptor [PMID 2188967]. The lipoate cofactor is bound to the E2 by an amide linkage between its carboxylate moiety and a specific lysine residue in the enzyme [PMID 8444795].

About This Pathway

In this pathway the enzyme lipoate-protein ligase A (LplA, LplB or LplJ, depending on strain) attaches pre-existing lipoate that has been imported from outside the cell to an E2 enzyme, thus catalyzing a salvage pathway [PMID 8002607]. The pathway has been shown to occur in archaea [PMID 19520844], bacteria [PMID 8206909, 8002607] and animals [PMID 10103005, 11382754].

It is generally believed that mammals primarily rely on salvaged (R)-lipoate. Even though the genes encoding LipA and LipB have been identified in mammalian genomes, and it has been shown that mammalian cells are capable of synthesizing (R)-lipoate in mitochondria [PMID 11389890], their significance is not fully understood. The ligation of salvaged (R)-lipoate in mammals is performed by a single enzyme, LplA (lipoate protein ligase A), which catalyzes both the activation of (R)-lipoate to a lipoyl-adenylate intermediate, and the ligation of the later to the E2 subunits, as described here [PMID 10103005, 11382754]. A similar enzyme has been characterized in bacteria [PMID 8206909, 8002607].

In most Archaea the enzyme that catalyzes these reactions is a heterodimer, composed of proteins encoded by lplA and lplB genes [PMID 19520844]. LplB is required for lipoyl-adenylate formation but is not required for transfer of the lipoyl moiety of lipoyl-adenylate to acceptor proteins [PMID 19520844].

For the de novo synthesis of lipoate from octanoate or octanoyl-[acp], see lipoate biosynthesis and incorporation I and lipoate biosynthesis and incorporation II.
